Carbon fixation in photosynthetic organisms - Exiguobacterium sibiricum
KEGG pathway esi00710
Organism: Exiguobacterium sibiricum (Prokaryotes > Bacteria > Bacilli > Exiguobacterium)
Genes are placed on KEGG's reference pathway by orthology. The organism may not use every step.
Class: Metabolism > Energy metabolism

Reductive pentose phosphate cycle (Calvin cycle) (module M00165, partly present):
(1) CO2 + D-Ribulose 1,5-bisphosphate => 3-Phospho-D-glycerate. Reaction R00024. No gene is listed for this step.
(2) 3-Phospho-D-glycerate => 3-Phospho-D-glyceroyl phosphate. ATP + 3-Phospho-D-glycerate <=> ADP + 3-Phospho-D-glyceroyl phosphate (R01512, EC 2.7.2.3). Catalysed by phosphoglycerate kinase: Exig_2396.
(3) 3-Phospho-D-glyceroyl phosphate => D-Glyceraldehyde 3-phosphate. D-Glyceraldehyde 3-phosphate + Orthophosphate + NAD+ <=> 3-Phospho-D-glyceroyl phosphate + NADH + H+ (R01061, EC 1.2.1.12, 1.2.1.59). Catalysed by glyceraldehyde 3-phosphate dehydrogenase (phosphorylating): Exig_2397; glyceraldehyde-3-phosphate dehydrogenase (NAD(P)+) (phosphorylating): Exig_2199. Alternatively: D-Glyceraldehyde 3-phosphate + Orthophosphate + NADP+ <=> 3-Phospho-D-glyceroyl phosphate + NADPH + H+ (R01063, EC 1.2.1.59). Catalysed by glyceraldehyde-3-phosphate dehydrogenase (NAD(P)+) (phosphorylating): Exig_2199.
(4) D-Glyceraldehyde 3-phosphate <=> Glycerone phosphate (R01015, EC 5.3.1.1). Catalysed by triosephosphate isomerase (TIM): Exig_2395.
(5) D-Glyceraldehyde 3-phosphate + Glycerone phosphate => D-Fructose 1,6-bisphosphate. D-Fructose 1,6-bisphosphate <=> Glycerone phosphate + D-Glyceraldehyde 3-phosphate (R01068, EC 4.1.2.13). Catalysed by fructose-bisphosphate aldolase, class II: Exig_2731.
(6) D-Fructose 1,6-bisphosphate => D-Fructose 6-phosphate. D-Fructose 1,6-bisphosphate + H2O <=> D-Fructose 6-phosphate + Orthophosphate (R00762, EC 3.1.3.11). Catalysed by fructose-1,6-bisphosphatase II: Exig_2325, Exig_2728.
(7) D-Fructose 6-phosphate + D-Glyceraldehyde 3-phosphate <=> D-Erythrose 4-phosphate + D-Xylulose 5-phosphate (R01067, EC 2.2.1.1). Catalysed by transketolase: Exig_1098.
(8) D-Erythrose 4-phosphate + Glycerone phosphate => Sedoheptulose 1,7-bisphosphate. Sedoheptulose 1,7-bisphosphate <=> Glycerone phosphate + D-Erythrose 4-phosphate (R01829, EC 4.1.2.13). Catalysed by fructose-bisphosphate aldolase, class II: Exig_2731.
(9) From the product of step 7: D-Erythrose 4-phosphate + D-Fructose 6-phosphate => Sedoheptulose 7-phosphate + D-Glyceraldehyde 3-phosphate. Sedoheptulose 7-phosphate + D-Glyceraldehyde 3-phosphate <=> D-Erythrose 4-phosphate + D-Fructose 6-phosphate (R08575, EC 2.2.1.2). Catalysed by transaldolase: Exig_2730.
(10) From the product of step 8: Sedoheptulose 1,7-bisphosphate => Sedoheptulose 7-phosphate. Reaction R01845. No gene is listed for this step.
(11) Sedoheptulose 7-phosphate + D-Glyceraldehyde 3-phosphate <=> D-Ribose 5-phosphate + D-Xylulose 5-phosphate (R01641, EC 2.2.1.1). Catalysed by transketolase: Exig_1098.
(12) D-Ribose 5-phosphate <=> D-Ribulose 5-phosphate (R01056, EC 5.3.1.6). Catalysed by ribose 5-phosphate isomerase A: Exig_1166; ribose 5-phosphate isomerase B: Exig_2695.
(13) From the product of step 11: D-Xylulose 5-phosphate => D-Ribulose 5-phosphate. D-Ribulose 5-phosphate <=> D-Xylulose 5-phosphate (R01529, EC 5.1.3.1). Catalysed by ribulose-phosphate 3-epimerase: Exig_1921.
(14) D-Ribulose 5-phosphate => D-Ribulose 1,5-bisphosphate. Reaction R01523. No gene is listed for this step.

Further reactions:
  Oxaloacetate => (S)-Malate. (S)-Malate + NAD+ <=> Oxaloacetate + NADH + H+ (R00342, EC 1.1.1.37). Catalysed by malate dehydrogenase: Exig_2207.
  Oxaloacetate => Phosphoenolpyruvate. ATP + Oxaloacetate <=> ADP + Phosphoenolpyruvate + CO2 (R00341, EC 4.1.1.49). Catalysed by phosphoenolpyruvate carboxykinase (ATP): Exig_2285.
